Protein homeostasis > proteolysis > serine-type peptidase activities > mitochondrion Clp-type protease complex
Zoysia japonica ssp. nagirizaki, MapMan bin assignment (PLAZA 5.0)

Identifier: 19.4.2.8
Parent bin: Protein homeostasis > proteolysis > serine-type peptidase activities
Child terms with annotated genes: Protein homeostasis > proteolysis > serine-type peptidase activities > mitochondrion Clp-type protease complex > chaperone component ClpX (6)

Protein homeostasis > proteolysis > serine-type peptidase activities > mitochondrion Clp-type protease complex > chaperone component ClpX (6):
Zjn_sc00009.1.g04160.1.sm.mkhc, Zjn_sc00017.1.g02890.1.sm.mkhc, Zjn_sc00020.1.g00630.1.sm.mkhc, Zjn_sc00027.1.g03660.1.am.mkhc, Zjn_sc00034.1.g04860.1.sm.mkhc, Zjn_sc00092.1.g00080.1.sm.mkhc
